# Cell cycle organisation > DNA replication > telomere replication > telomere integrity maintenance complex

Organism: Citrus clementina
Source: MapMan bin assignment (PLAZA 5.0)

Cell cycle organisation > DNA replication > telomere replication > telomere integrity maintenance complex > component STN1 (1):
LOC18047167

Cell cycle organisation > DNA replication > telomere replication > telomere integrity maintenance complex > component TEN1 (1):
LOC18042676

Cell cycle organisation > DNA replication > telomere replication > telomere integrity maintenance complex > component CTC1 (2):
Ciclev10003565m.g, LOC18041904

Identifier: 13.2.5.2
Parent bin: Cell cycle organisation > DNA replication > telomere replication
Child terms with annotated genes: Cell cycle organisation > DNA replication > telomere replication > telomere integrity maintenance complex > component STN1 (1); Cell cycle organisation > DNA replication > telomere replication > telomere integrity maintenance complex > component TEN1 (1); Cell cycle organisation > DNA replication > telomere replication > telomere integrity maintenance complex > component CTC1 (2)
